XMP biosynthesis via salvage pathway in Consotaella salsifontis

Class: Purine metabolism. Proteins placed by automatic annotation (unreviewed entries).

Sub-pathway: XMP from xanthine
Step 1 of 1: xanthine phosphoribosyltransferase (EC 2.4.2.22); hypoxanthine phosphoribosyltransferase (EC 2.4.2.8). Genes: gpt (SAMN05428963_12324, A0A1T4TBI6)
  XMP + diphosphate = xanthine + 5-phospho-alpha-D-ribose 1-diphosphate [RHEA:10800]
  IMP + diphosphate = hypoxanthine + 5-phospho-alpha-D-ribose 1-diphosphate [RHEA:17973]
  GMP + diphosphate = guanine + 5-phospho-alpha-D-ribose 1-diphosphate [RHEA:25424]
